Lipid metabolism > fatty acid biosynthesis > endoplasmic reticulum-localized fatty acid elongase (FAE) system > fatty acid elongation complex > condensing enzyme activities
Fragaria vesca, MapMan bin assignment (PLAZA 5.0)

Identifier: 5.1.6.1.4
Parent bin: Lipid metabolism > fatty acid biosynthesis > endoplasmic reticulum-localized fatty acid elongase (FAE) system > fatty acid elongation complex
Child terms with annotated genes: Lipid metabolism > fatty acid biosynthesis > endoplasmic reticulum-localized fatty acid elongase (FAE) system > fatty acid elongation complex > condensing enzyme activities > 3-ketoacyl-CoA synthase (KCS) (14); Lipid metabolism > fatty acid biosynthesis > endoplasmic reticulum-localized fatty acid elongase (FAE) system > fatty acid elongation complex > condensing enzyme activities > condensing enzyme (ELO) (3)

Lipid metabolism > fatty acid biosynthesis > endoplasmic reticulum-localized fatty acid elongase (FAE) system > fatty acid elongation complex > condensing enzyme activities > 3-ketoacyl-CoA synthase (KCS) (14):
FvH4_1g04020, FvH4_2g08940, FvH4_2g12940, FvH4_2g29750, FvH4_2g36990, FvH4_2g39730, FvH4_3g34690, FvH4_4g01980, FvH4_4g27420, FvH4_5g29330, FvH4_7g17440, FvH4_7g17470, FvH4_7g20910, FvH4_7g28500

Lipid metabolism > fatty acid biosynthesis > endoplasmic reticulum-localized fatty acid elongase (FAE) system > fatty acid elongation complex > condensing enzyme activities > condensing enzyme (ELO) (3):
FvH4_1g14100, FvH4_2g40350, FvH4_5g29630
